Organism: Mus musculus (translated from human by orthology)

Regulation collected from pathway and interaction resources:
Binding partners, no direction known: Alg3 [KEGG]; Creb3 [KEGG]; Nr4a1 [KEGG]; Nr4a2 [KEGG]; Tas1r3 [KEGG]

Target: Cpn2
Identifier: Q9DBB9
Protein name: Carboxypeptidase N subunit 2